L-arabinan degradation in Hymenobacter wooponensis

Class: Glycan metabolism. Proteins placed by automatic annotation (unreviewed entries).

Other members. Genes: EU557_00335 (A0A4Z0MRS1)
